# Fatty acid biosynthesis - Castor canadensis (American beaver)
KEGG pathway ccan00061
Organism: Castor canadensis (American beaver) (Eukaryotes > Animals > Mammals > Rodents)
Projected from a reference pathway through KEGG orthologs, so not all of it need apply to this organism.
Class: Metabolism > Lipid metabolism

## Fatty acid biosynthesis, elongation (module M00083, complete in this genome)
1) Acetyl-[acyl-carrier protein] + Malonyl-[acyl-carrier protein] => Acetoacetyl-[acp]. Acetyl-[acyl-carrier protein] + Malonyl-[acyl-carrier protein] <=> Acetoacetyl-[acp] + CO2 + Acyl-carrier protein (R04355, EC 2.3.1.179, 2.3.1.85). Catalysed by fatty acid synthase, animal type: Fasn (109702407); 3-oxoacyl-[acyl-carrier-protein] synthase II: Oxsm (109696874).
2) Acetoacetyl-[acp] <=> (3R)-3-Hydroxybutanoyl-[acyl-carrier protein]. (3R)-3-Hydroxybutanoyl-[acyl-carrier protein] + NADP+ <=> Acetoacetyl-[acp] + NADPH + H+ (R04533, EC 2.3.1.85, 1.1.1.-). Catalysed by fatty acid synthase, animal type: Fasn; carbonyl reductase 4 / 3-oxoacyl-[acyl-carrier protein] reductase beta subunit: Cbr4 (109681810).
3) (3R)-3-Hydroxybutanoyl-[acyl-carrier protein] <=> But-2-enoyl-[acyl-carrier protein]. (3R)-3-Hydroxybutanoyl-[acyl-carrier protein] <=> But-2-enoyl-[acyl-carrier protein] + H2O (R04428, EC 2.3.1.85). Catalysed by fatty acid synthase, animal type: Fasn.
4) But-2-enoyl-[acyl-carrier protein] <=> Butyryl-[acp]. Butyryl-[acp] + NADP+ <=> But-2-enoyl-[acyl-carrier protein] + NADPH + H+ (R04430, EC 2.3.1.85, 1.3.1.-). Catalysed by fatty acid synthase, animal type: Fasn; mitochondrial enoyl-[acyl-carrier protein] reductase / trans-2-enoyl-CoA reductase: Mecr (109682919).
5) Butyryl-[acp] + Malonyl-[acyl-carrier protein] => 3-Oxohexanoyl-[acp]. Butyryl-[acp] + Malonyl-[acyl-carrier protein] <=> 3-Oxohexanoyl-[acp] + CO2 + Acyl-carrier protein (R04952, EC 2.3.1.179, 2.3.1.85). Catalysed by fatty acid synthase, animal type: Fasn; 3-oxoacyl-[acyl-carrier-protein] synthase II: Oxsm.
6) 3-Oxohexanoyl-[acp] <=> (3R)-3-Hydroxyhexanoyl-[acyl-carrier protein]. (3R)-3-Hydroxyhexanoyl-[acyl-carrier protein] + NADP+ <=> 3-Oxohexanoyl-[acp] + NADPH + H+ (R04953, EC 2.3.1.85, 1.1.1.-). Catalysed by fatty acid synthase, animal type: Fasn; carbonyl reductase 4 / 3-oxoacyl-[acyl-carrier protein] reductase beta subunit: Cbr4.
7) (3R)-3-Hydroxyhexanoyl-[acyl-carrier protein] <=> trans-Hex-2-enoyl-[acp]. (3R)-3-Hydroxyhexanoyl-[acyl-carrier protein] <=> trans-Hex-2-enoyl-[acp] + H2O (R04954, EC 2.3.1.85). Catalysed by fatty acid synthase, animal type: Fasn.
8) trans-Hex-2-enoyl-[acp] <=> Hexanoyl-[acp]. Hexanoyl-[acp] + NADP+ <=> trans-Hex-2-enoyl-[acp] + NADPH + H+ (R04956, EC 2.3.1.85, 1.3.1.-). Catalysed by fatty acid synthase, animal type: Fasn; mitochondrial enoyl-[acyl-carrier protein] reductase / trans-2-enoyl-CoA reductase: Mecr.
9) Hexanoyl-[acp] + Malonyl-[acyl-carrier protein] => 3-Oxooctanoyl-[acp]. Hexanoyl-[acp] + Malonyl-[acyl-carrier protein] <=> 3-Oxooctanoyl-[acp] + CO2 + Acyl-carrier protein (R04957, EC 2.3.1.179, 2.3.1.85). Catalysed by fatty acid synthase, animal type: Fasn; 3-oxoacyl-[acyl-carrier-protein] synthase II: Oxsm.
10) 3-Oxooctanoyl-[acp] <=> (3R)-3-Hydroxyoctanoyl-[acyl-carrier protein]. (3R)-3-Hydroxyoctanoyl-[acyl-carrier protein] + NADP+ <=> 3-Oxooctanoyl-[acp] + NADPH + H+ (R04536, EC 2.3.1.85, 1.1.1.-). Catalysed by fatty acid synthase, animal type: Fasn; carbonyl reductase 4 / 3-oxoacyl-[acyl-carrier protein] reductase beta subunit: Cbr4.
11) (3R)-3-Hydroxyoctanoyl-[acyl-carrier protein] <=> trans-Oct-2-enoyl-[acp]. (3R)-3-Hydroxyoctanoyl-[acyl-carrier protein] <=> trans-Oct-2-enoyl-[acp] + H2O (R04537, EC 2.3.1.85). Catalysed by fatty acid synthase, animal type: Fasn.
12) trans-Oct-2-enoyl-[acp] <=> Octanoyl-[acp]. Octanoyl-[acp] + NADP+ <=> trans-Oct-2-enoyl-[acp] + NADPH + H+ (R04959, EC 2.3.1.85, 1.3.1.-). Catalysed by fatty acid synthase, animal type: Fasn; mitochondrial enoyl-[acyl-carrier protein] reductase / trans-2-enoyl-CoA reductase: Mecr.
13) Octanoyl-[acp] + Malonyl-[acyl-carrier protein] => 3-Oxodecanoyl-[acp]. Octanoyl-[acp] + Malonyl-[acyl-carrier protein] <=> 3-Oxodecanoyl-[acp] + CO2 + Acyl-carrier protein (R04960, EC 2.3.1.179, 2.3.1.85). Catalysed by fatty acid synthase, animal type: Fasn; 3-oxoacyl-[acyl-carrier-protein] synthase II: Oxsm.
14) 3-Oxodecanoyl-[acp] <=> (3R)-3-Hydroxydecanoyl-[acyl-carrier protein]. (3R)-3-Hydroxydecanoyl-[acyl-carrier protein] + NADP+ <=> 3-Oxodecanoyl-[acp] + NADPH (R04534, EC 2.3.1.85, 1.1.1.-). Catalysed by fatty acid synthase, animal type: Fasn; carbonyl reductase 4 / 3-oxoacyl-[acyl-carrier protein] reductase beta subunit: Cbr4.
15) (3R)-3-Hydroxydecanoyl-[acyl-carrier protein] <=> trans-Dec-2-enoyl-[acp]. (3R)-3-Hydroxydecanoyl-[acyl-carrier protein] <=> trans-Dec-2-enoyl-[acp] + H2O (R04535, EC 2.3.1.85). Catalysed by fatty acid synthase, animal type: Fasn.
16) trans-Dec-2-enoyl-[acp] <=> Decanoyl-[acp]. Decanoyl-[acp] + NADP+ <=> trans-Dec-2-enoyl-[acp] + NADPH + H+ (R04962, EC 2.3.1.85, 1.3.1.-). Catalysed by fatty acid synthase, animal type: Fasn; mitochondrial enoyl-[acyl-carrier protein] reductase / trans-2-enoyl-CoA reductase: Mecr.
17) Decanoyl-[acp] + Malonyl-[acyl-carrier protein] => 3-Oxododecanoyl-[acp]. Decanoyl-[acp] + Malonyl-[acyl-carrier protein] <=> 3-Oxododecanoyl-[acp] + CO2 + Acyl-carrier protein (R04963, EC 2.3.1.179, 2.3.1.85). Catalysed by fatty acid synthase, animal type: Fasn; 3-oxoacyl-[acyl-carrier-protein] synthase II: Oxsm.
18) 3-Oxododecanoyl-[acp] <=> (3R)-3-Hydroxydodecanoyl-[acyl-carrier protein]. (3R)-3-Hydroxydodecanoyl-[acyl-carrier protein] + NADP+ <=> 3-Oxododecanoyl-[acp] + NADPH + H+ (R04964, EC 2.3.1.85, 1.1.1.-). Catalysed by fatty acid synthase, animal type: Fasn; carbonyl reductase 4 / 3-oxoacyl-[acyl-carrier protein] reductase beta subunit: Cbr4.
19) (3R)-3-Hydroxydodecanoyl-[acyl-carrier protein] <=> trans-Dodec-2-enoyl-[acp]. (3R)-3-Hydroxydodecanoyl-[acyl-carrier protein] <=> trans-Dodec-2-enoyl-[acp] + H2O (R04965, EC 2.3.1.85). Catalysed by fatty acid synthase, animal type: Fasn.
20) trans-Dodec-2-enoyl-[acp] <=> Dodecanoyl-[acyl-carrier protein]. Dodecanoyl-[acyl-carrier protein] + NADP+ <=> trans-Dodec-2-enoyl-[acp] + NADPH + H+ (R04725, EC 2.3.1.85, 1.3.1.-). Catalysed by fatty acid synthase, animal type: Fasn; mitochondrial enoyl-[acyl-carrier protein] reductase / trans-2-enoyl-CoA reductase: Mecr.
21) Dodecanoyl-[acyl-carrier protein] + Malonyl-[acyl-carrier protein] => 3-Oxotetradecanoyl-[acp]. Dodecanoyl-[acyl-carrier protein] + Malonyl-[acyl-carrier protein] <=> 3-Oxotetradecanoyl-[acp] + CO2 + Acyl-carrier protein (R04726, EC 2.3.1.179, 2.3.1.85). Catalysed by fatty acid synthase, animal type: Fasn; 3-oxoacyl-[acyl-carrier-protein] synthase II: Oxsm.
22) 3-Oxotetradecanoyl-[acp] <=> (3R)-3-Hydroxytetradecanoyl-[acyl-carrier protein]. (3R)-3-Hydroxytetradecanoyl-[acyl-carrier protein] + NADP+ <=> 3-Oxotetradecanoyl-[acp] + NADPH + H+ (R04566, EC 2.3.1.85, 1.1.1.-). Catalysed by fatty acid synthase, animal type: Fasn; carbonyl reductase 4 / 3-oxoacyl-[acyl-carrier protein] reductase beta subunit: Cbr4.
23) (3R)-3-Hydroxytetradecanoyl-[acyl-carrier protein] <=> trans-Tetradec-2-enoyl-[acp]. (3R)-3-Hydroxytetradecanoyl-[acyl-carrier protein] <=> trans-Tetradec-2-enoyl-[acp] + H2O (R04568, EC 2.3.1.85). Catalysed by fatty acid synthase, animal type: Fasn.
24) trans-Tetradec-2-enoyl-[acp] <=> Tetradecanoyl-[acp]. Tetradecanoyl-[acp] + NADP+ <=> trans-Tetradec-2-enoyl-[acp] + NADPH + H+ (R04967, EC 2.3.1.85, 1.3.1.-). Catalysed by fatty acid synthase, animal type: Fasn; mitochondrial enoyl-[acyl-carrier protein] reductase / trans-2-enoyl-CoA reductase: Mecr.
25) Tetradecanoyl-[acp] + Malonyl-[acyl-carrier protein] => 3-Oxohexadecanoyl-[acp]. Tetradecanoyl-[acp] + Malonyl-[acyl-carrier protein] <=> 3-Oxohexadecanoyl-[acp] + CO2 + Acyl-carrier protein (R04968, EC 2.3.1.179, 2.3.1.85). Catalysed by fatty acid synthase, animal type: Fasn; 3-oxoacyl-[acyl-carrier-protein] synthase II: Oxsm.
26) 3-Oxohexadecanoyl-[acp] <=> (3R)-3-Hydroxypalmitoyl-[acyl-carrier protein]. (3R)-3-Hydroxypalmitoyl-[acyl-carrier protein] + NADP+ <=> 3-Oxohexadecanoyl-[acp] + NADPH + H+ (R04543, EC 2.3.1.85, 1.1.1.-). Catalysed by fatty acid synthase, animal type: Fasn; carbonyl reductase 4 / 3-oxoacyl-[acyl-carrier protein] reductase beta subunit: Cbr4.
27) (3R)-3-Hydroxypalmitoyl-[acyl-carrier protein] <=> trans-Hexadec-2-enoyl-[acp]. (3R)-3-Hydroxypalmitoyl-[acyl-carrier protein] <=> trans-Hexadec-2-enoyl-[acp] + H2O (R04544, EC 2.3.1.85). Catalysed by fatty acid synthase, animal type: Fasn.
28) trans-Hexadec-2-enoyl-[acp] <=> Hexadecanoyl-[acp]. Hexadecanoyl-[acp] + NADP+ <=> trans-Hexadec-2-enoyl-[acp] + NADPH + H+ (R04970, EC 2.3.1.85, 1.3.1.-). Catalysed by fatty acid synthase, animal type: Fasn; mitochondrial enoyl-[acyl-carrier protein] reductase / trans-2-enoyl-CoA reductase: Mecr.

## Fatty acid biosynthesis, initiation (module M00082, complete in this genome)
1) Acetyl-CoA <=> Malonyl-CoA. ATP + Acetyl-CoA + HCO3- <=> ADP + Orthophosphate + Malonyl-CoA (R00742, EC 6.4.1.2). Catalysed by acetyl-CoA carboxylase / biotin carboxylase 2: Acacb (109690552); acetyl-CoA carboxylase / biotin carboxylase 1: Acaca (109695455).
2) Malonyl-CoA => Malonyl-[acyl-carrier protein]. Malonyl-CoA + Acyl-carrier protein <=> CoA + Malonyl-[acyl-carrier protein] (R01626, EC 2.3.1.39, 2.3.1.85). Catalysed by [acyl-carrier-protein] S-malonyltransferase: Mcat (109693100); fatty acid synthase, animal type: Fasn.
3) From the substrate of step 1: Acetyl-CoA => Acetyl-[acyl-carrier protein]. Acetyl-CoA + Acyl-carrier protein <=> CoA + Acetyl-[acyl-carrier protein] (R01624, EC 2.3.1.85). Catalysed by fatty acid synthase, animal type: Fasn.
4) Acetyl-[acyl-carrier protein] + Malonyl-[acyl-carrier protein] => Acetoacetyl-[acp]. Reaction R04355 (Fasn, Oxsm), as in step 1 of module M00083.

## Further reactions
Hexadecanoic acid => Palmitoyl-CoA. ATP + Hexadecanoic acid + CoA <=> AMP + Palmitoyl-CoA + Diphosphate (R01280, EC 6.2.1.3). Catalysed by long-chain-fatty-acid---CoA ligase: Acsl4 (109683213), Acsl5 (109688566), Acsl1 (109694085), Acsl6 (109697116), Acsl3 (109700827); long-chain-fatty-acid---CoA ligase: Acsbg1 (109682386), Acsbg2 (109688224), 109688225.
Acyl-[acyl-carrier protein] + Malonyl-[acyl-carrier protein] => 3-Oxoacyl-[acyl-carrier protein]. Acyl-[acyl-carrier protein] + Malonyl-[acyl-carrier protein] <=> 3-Oxoacyl-[acyl-carrier protein] + CO2 + Acyl-carrier protein (R02768, EC 2.3.1.179). Catalysed by 3-oxoacyl-[acyl-carrier-protein] synthase II: Oxsm.
3-Oxoacyl-[acyl-carrier protein] <=> (3R)-3-Hydroxyacyl-[acyl-carrier protein]. (3R)-3-Hydroxyacyl-[acyl-carrier protein] + NADP+ <=> 3-Oxoacyl-[acyl-carrier protein] + NADPH + H+ (R02767, EC 1.1.1.-). Catalysed by carbonyl reductase 4 / 3-oxoacyl-[acyl-carrier protein] reductase beta subunit: Cbr4.
trans-2,3-Dehydroacyl-[acyl-carrier protein] <=> Acyl-[acyl-carrier protein]. Acyl-[acyl-carrier protein] + NADP+ <=> trans-2,3-Dehydroacyl-[acyl-carrier protein] + NADPH + H+ (R01404, EC 1.3.1.-). Catalysed by fatty acid synthase, animal type: Fasn; mitochondrial enoyl-[acyl-carrier protein] reductase / trans-2-enoyl-CoA reductase: Mecr.
Hexadecanoyl-[acp] + Malonyl-[acyl-carrier protein] => 3-Oxostearoyl-[acp]. Hexadecanoyl-[acp] + Malonyl-[acyl-carrier protein] <=> 3-Oxostearoyl-[acp] + Acyl-carrier protein + CO2 (R07762, EC 2.3.1.179). Catalysed by 3-oxoacyl-[acyl-carrier-protein] synthase II: Oxsm.
Tetradecanoyl-[acp] => Tetradecanoic acid. Tetradecanoyl-[acp] + H2O <=> Acyl-carrier protein + Tetradecanoic acid (R08159, EC 3.1.2.14). Catalysed by fatty acid synthase, animal type: Fasn.
Hexadecanoyl-[acp] => Hexadecanoic acid. Hexadecanoyl-[acp] + H2O <=> Acyl-carrier protein + Hexadecanoic acid (R01706, EC 2.3.1.85). Catalysed by fatty acid synthase, animal type: Fasn.
Malonyl-CoA + Acetyl-CoA => Long-chain fatty acid. Acetyl-CoA + n Malonyl-CoA + 2n NADPH + 2n H+ <=> Long-chain fatty acid + n CO2 + 2n NADP+ + (n+1) CoA + n H2O (R05188, EC 2.3.1.85). Catalysed by fatty acid synthase, animal type: Fasn.
Long-chain fatty acid => Long-chain acyl-CoA. ATP + Long-chain fatty acid + CoA <=> AMP + Diphosphate + Long-chain acyl-CoA (R00390, EC 6.2.1.3). Catalysed by long-chain-fatty-acid---CoA ligase: Acsl4, Acsl5, Acsl1, Acsl6, Acsl3; long-chain-fatty-acid---CoA ligase: Acsbg1, Acsbg2, 109688225.
Malonate => Malonyl-CoA. ATP + Malonate + CoA <=> AMP + Diphosphate + Malonyl-CoA (R12300, EC 6.2.1.76, 6.2.1.-). Catalysed by malonyl-CoA/methylmalonyl-CoA synthetase: Acsf3 (109692748).

## Other genes on the map
Hsd17b8 (109686670): estradiol 17-beta-dehydrogenase 8 isoform X1 [K13370; EC 1.1.1.62, 1.1.1.239]

## Compounds on the reference map, across all species
Acetyl-CoA; Malonyl-CoA; Palmitoyl-CoA; Acyl-[acyl-carrier protein]; Acyl-carrier protein; Hexadecanoic acid; Malonate; Long-chain fatty acid; 3-Oxoacyl-[acyl-carrier protein]; trans-2,3-Dehydroacyl-[acyl-carrier protein]; (9Z)-Octadecenoic acid; Oleoyl-[acyl-carrier protein]; Malonyl-[acyl-carrier protein]; (3R)-3-Hydroxyacyl-[acyl-carrier protein]; Octadecanoic acid; Decanoic acid; Dodecanoic acid; Long-chain acyl-CoA; Acetyl-[acyl-carrier protein]; Octadecanoyl-[acyl-carrier protein]; cis-Dec-3-enoyl-[acp]; But-2-enoyl-[acyl-carrier protein]; (3R)-3-Hydroxybutanoyl-[acyl-carrier protein]; (3R)-3-Hydroxydecanoyl-[acyl-carrier protein]; (3R)-3-Hydroxyoctanoyl-[acyl-carrier protein]; (3R)-3-Hydroxypalmitoyl-[acyl-carrier protein]; (3R)-3-Hydroxytetradecanoyl-[acyl-carrier protein]; Dodecanoyl-[acyl-carrier protein]; Acetoacetyl-[acp]; Butyryl-[acp]; 3-Oxohexanoyl-[acp]; (3R)-3-Hydroxyhexanoyl-[acyl-carrier protein]; trans-Hex-2-enoyl-[acp]; Hexanoyl-[acp]; 3-Oxooctanoyl-[acp]; trans-Oct-2-enoyl-[acp]; Octanoyl-[acp]; 3-Oxodecanoyl-[acp]; trans-Dec-2-enoyl-[acp]; Decanoyl-[acp]; 3-Oxododecanoyl-[acp]; (3R)-3-Hydroxydodecanoyl-[acyl-carrier protein]; trans-Dodec-2-enoyl-[acp]; 3-Oxotetradecanoyl-[acp]; trans-Tetradec-2-enoyl-[acp]; Tetradecanoyl-[acp]; 3-Oxohexadecanoyl-[acp]; trans-Hexadec-2-enoyl-[acp]; Hexadecanoyl-[acp]; Octanoic acid; Tetradecanoic acid; (9Z)-Hexadecenoic acid; 3-Oxostearoyl-[acp]; (3R)-3-Hydroxyoctadecanoyl-[acyl-carrier protein]; (2E)-Octadecenoyl-[acp]; Hexadecenoyl-[acyl-carrier protein]; Long-chain acyl-[acyl-carrier protein]; n-7 Unsaturated acyl-[acyl-carrier protein]

## Modules complete in this genome
beta-Oxidation, acyl-CoA synthesis (M00086)
Fatty acid biosynthesis, initiation (M00082)
Fatty acid biosynthesis, elongation (M00083)

## Related pathways
Citrate cycle (TCA cycle); Fatty acid elongation; Fatty acid degradation; beta-Alanine metabolism; Glycerolipid metabolism; Glycerophospholipid metabolism; Pyruvate metabolism; Lipoic acid metabolism
